# Carotenoid biosynthesis - Halorubrum salinarum
KEGG pathway hsai00906
Organism: Halorubrum salinarum (Prokaryotes > Archaea > Methanobacteriota > Halorubrum)
Projected from a reference pathway through KEGG orthologs, so not all of it need apply to this organism.
Class: Metabolism > Metabolism of terpenoids and polyketides

Bacterioruberin biosynthesis, archaea, lycopene => bacterioruberin (module M01041, complete in this genome)
1. Lycopene => Dihydroisopentenyldehydrorhodopin. Dimethylallyl diphosphate + Lycopene + H2O <=> Dihydroisopentenyldehydrorhodopin + Diphosphate (R12285, EC 2.5.1.150). Catalysed by lycopene elongase/hydratase (dihydrobisanhydrobacterioruberin-forming): HPS36_12060.
2. Dihydroisopentenyldehydrorhodopin => Isopentenyldehydrorhodopin. Dihydroisopentenyldehydrorhodopin + Acceptor <=> Isopentenyldehydrorhodopin + Reduced acceptor (R12708, EC 1.3.99.37). Catalysed by 1-hydroxy-2-isopentenylcarotenoid 3,4-desaturase: crtI (HPS36_01735), crtI (HPS36_03195), crtI (HPS36_12055).
3. Isopentenyldehydrorhodopin => Dihydrobisanhydrobacterioruberin. Dimethylallyl diphosphate + Isopentenyldehydrorhodopin + H2O <=> Dihydrobisanhydrobacterioruberin + Diphosphate (R12286, EC 2.5.1.150). Catalysed by lycopene elongase/hydratase (dihydrobisanhydrobacterioruberin-forming): HPS36_12060.
4. Dihydrobisanhydrobacterioruberin => Bisanhydrobacterioruberin. Dihydrobisanhydrobacterioruberin + Acceptor <=> Bisanhydrobacterioruberin + Reduced acceptor (R12709, EC 1.3.99.37). Catalysed by 1-hydroxy-2-isopentenylcarotenoid 3,4-desaturase: crtI.
5. Bisanhydrobacterioruberin => Monoanhydrobacterioruberin. Monoanhydrobacterioruberin <=> Bisanhydrobacterioruberin + H2O (R12712, EC 4.2.1.161). Catalysed by bisanhydrobacterioruberin hydratase: HPS36_12065.
6. Monoanhydrobacterioruberin => Bacterioruberin. Bacterioruberin <=> Monoanhydrobacterioruberin + H2O (R12711, EC 4.2.1.161). Catalysed by bisanhydrobacterioruberin hydratase: HPS36_12065.

Zeaxanthin biosynthesis, lycopene => beta-carotene => zeaxanthin (module M01045, partly present)
1. Lycopene <=> gamma-Carotene (R05341, EC 5.5.1.19). Catalysed by lycopene beta-cyclase: HPS36_07245.
2. gamma-Carotene <=> beta-Carotene (R03824, EC 5.5.1.19). Catalysed by lycopene beta-cyclase: HPS36_07245.
3. beta-Carotene => beta-Cryptoxanthin. Reaction R07558. No gene is listed for this step.
4. beta-Cryptoxanthin => Zeaxanthin. Reaction R07559. No gene is listed for this step.

Further reactions
* Geranylgeranyl diphosphate => Prephytoene diphosphate. 2 Geranylgeranyl diphosphate <=> Diphosphate + Prephytoene diphosphate (R02065, EC 2.5.1.32). Catalysed by 15-cis-phytoene synthase: HPS36_08075.
* Prephytoene diphosphate => 15-cis-Phytoene. Prephytoene diphosphate <=> Diphosphate + 15-cis-Phytoene (R04218, EC 2.5.1.32). Catalysed by 15-cis-phytoene synthase: HPS36_08075.
* Prephytoene diphosphate => 15-cis-Phytoene. Prephytoene diphosphate <=> all-trans-Phytoene + Diphosphate (R07270, EC 2.5.1.32). Catalysed by 15-cis-phytoene synthase: HPS36_08075.

Modules complete in this genome
* Bacterioruberin biosynthesis, archaea, lycopene => bacterioruberin (M01041)
